# Two-component system - Pseudoalteromonas xiamenensis
KEGG pathway pxi02020
Organism: Pseudoalteromonas xiamenensis (Prokaryotes > Bacteria > other Gammaproteobacteria > Pseudoalteromonas)
Genes are placed on KEGG's reference pathway by orthology. The organism may not use every step.
Class: Environmental Information Processing > Signal transduction

Two-component signal transduction systems enable bacteria to sense, respond, and adapt to changes in their environment or in their intracellular state. Each two-component system consists of a sensor protein-histidine kinase (HK) and a response regulator (RR). In the prototypical two-component pathway, the sensor HK phosphorylates its own conserved His residue in response to a signal(s) in the environment. Subsequently, the phosphoryl group of HK is transferred onto a specific Asp residue on the RR. The activated RR can then effect changes in cellular physiology, often by regulating gene expression. Two-component pathways thus often enable cells to sense and respond to stimuli by inducing changes in transcription.

Interactions and regulation (reference wiring, genes placed by orthology):
- Key: -> activation, -| inhibition, => induced expression, =| repressed expression, --- binding, -+- dissociation, ..> indirect effect, -/- lost interaction, ... state change.
- Orthophosphate is linked to phoR (relation type not given)
- phoR -> phoB (phosphorylation)
- phoB => J5O05_15780 [ALP]/J5O05_20330 [ALP]
- Potassium cation is linked to envZ (relation type not given)
- envZ -> ompR (phosphorylation)
- J5O05_06345 [cpxA] -> J5O05_06340 [cpxR] (phosphorylation)
- csrA => barA
- barA -> uvrY (phosphorylation)
- J5O05_04735 [baeS]/J5O05_16175 [baeS] -> J5O05_16185 [baeR]/J5O05_20615 [baeR] (phosphorylation)
- glnB -> glnL
- Nitrogen is linked to glnL (relation type not given)
- Succinate/(S)-Malate/L-Aspartate is linked to J5O05_19720 [dctB] (relation type not given)
- J5O05_18650 [glrK] -> J5O05_18640 [glrR] (phosphorylation)
- the complex of J5O05_02805 [aer] group (J5O05_02805 [aer], J5O05_15115 [aer], J5O05_00900 [mcp], J5O05_04430 [mcp], J5O05_04435 [mcp], J5O05_04445 [mcp], J5O05_04940 [mcp], J5O05_05895 [mcp], J5O05_05975 [mcp], J5O05_06140 [mcp], J5O05_08785 [mcp], J5O05_09185 [mcp], J5O05_09235 [mcp], J5O05_10850 [mcp], J5O05_11220 [mcp], J5O05_13110 [mcp], J5O05_15595 [mcp], J5O05_17695 [mcp], J5O05_18635 [mcp], J5O05_20000 [mcp], J5O05_20420 [mcp]) + J5O05_10845 [cheW]/J5O05_14680 [cheW]/J5O05_14685 [cheW] -> cheY group (cheY, J5O05_01415 [cheY], J5O05_03315 [cheY], J5O05_15340 [cheY], J5O05_20865 [cheY]); J5O05_14670 [cheB]; J5O05_10650 [cheV] (phosphorylation)
- J5O05_14670 [cheB] -| J5O05_02805 [aer] group (demethylation)
- J5O05_14270 [cheR] -> J5O05_02805 [aer] group (methylation)
- J5O05_14535 [flrA] => J5O05_14545 [flrB]
- J5O05_14545 [flrB] -> J5O05_14550 [flrC] (phosphorylation)
- J5O05_19675 [regB] -> J5O05_19680 [regA] (phosphorylation)
- J5O05_19680 [regA] => petA; J5O05_07565 [CYTB]; J5O05_07560 [CYC1]; ccoN; ccoO; J5O05_01965 [ccoQ]; ccoP; J5O05_18740 [cydA]/J5O05_20965 [cydA]; cydB/J5O05_20970 [cydB]; cydX

Genes:
- phoR (J5O05_12715): phosphate regulon sensor histidine kinase PhoR [K07636; EC 2.7.13.3]
- phoB (J5O05_12710): phosphate regulon transcriptional regulator PhoB [K07657]
- J5O05_15780: alkaline phosphatase [K01077; EC 3.1.3.1]
- J5O05_20330: alkaline phosphatase [K01077; EC 3.1.3.1]
- J5O05_02640: alkaline phosphatase D family protein [K01113; EC 3.1.3.1]
- J5O05_04365: alkaline phosphatase D family protein [K01113; EC 3.1.3.1]
- J5O05_12720: phosphate ABC transporter substrate-binding protein PstS family protein [K02040]
- envZ (J5O05_10930): two-component system sensor histidine kinase EnvZ [K07638; EC 2.7.13.3]
- ompR (J5O05_10925): two-component system response regulator OmpR [K07659]
- J5O05_06345: HAMP domain-containing protein [K07640; EC 2.7.13.3]
- J5O05_06340: response regulator transcription factor [K07662]
- J5O05_05170: hypothetical protein [K07639; EC 2.7.13.3]
- J5O05_04735: HAMP domain-containing protein [K07642; EC 2.7.13.3]
- J5O05_16175: HAMP domain-containing protein [K07642; EC 2.7.13.3]
- J5O05_16185: response regulator [K07664]
- J5O05_20615: response regulator [K07664]
- J5O05_17980: TolC family protein [K07796]
- J5O05_17975: efflux RND transporter periplasmic adaptor subunit [K07798]
- J5O05_17970: efflux RND transporter permease subunit [K07787]
- J5O05_14330: flagellin [K02406]
- J5O05_14335: flagellin [K02406]
- J5O05_14340: flagellin [K02406]
- J5O05_12115: response regulator transcription factor [K07667]
- J5O05_16350: winged helix-turn-helix domain-containing protein [K07667]
- arcA (J5O05_05565): two-component system response regulator ArcA [K07773]
- J5O05_10815: COX15/CtaA family protein [K02259; EC 1.17.99.9]
- dnaA (J5O05_10095): chromosomal replication initiator protein DnaA [K02313]
- J5O05_15640: TonB-dependent receptor plug domain-containing protein [K19611]
- J5O05_01455: NAD-dependent malic enzyme [K00027; EC 1.1.1.38]
- J5O05_15380: response regulator [K08082; EC 2.7.13.3]
- J5O05_00710: ATP-binding cassette domain-containing protein [K09697; EC 7.2.2.4]
- J5O05_00715: ABC transporter permease [K09696]
- barA (J5O05_14150): two-component sensor histidine kinase BarA [K07678; EC 2.7.13.3]
- uvrY (J5O05_02695): UvrY/SirA/GacA family response regulator transcription factor [K07689]
- csrA (J5O05_05635): carbon storage regulator CsrA [K03563]
- J5O05_16405: beta-lactamase family protein [K01467; EC 3.5.2.6]
- J5O05_08770: sensor histidine kinase [K07778; EC 2.7.13.3]
- J5O05_05175: molecular chaperone [K07346]
- J5O05_21370: molecular chaperone [K07346]
- glnB (J5O05_15420): nitrogen regulatory protein P-II [K04751]
- glnL (J5O05_12265): nitrogen regulation protein NR(II) [K07708; EC 2.7.13.3]
- glnA (J5O05_12275): glutamate--ammonia ligase [K01915; EC 6.3.1.2]
- J5O05_07815: short-chain fatty acid transporter [K02106]
- J5O05_01800: thiolase family protein [K00626; EC 2.3.1.9]
- J5O05_19720: hypothetical protein [K10125; EC 2.7.13.3]
- J5O05_06505: prepilin-type N-terminal cleavage/methylation domain-containing protein [K02650]
- J5O05_18650: HAMP domain-containing histidine kinase [K07711; EC 2.7.13.3]
- J5O05_18640: sigma-54-dependent Fis family transcriptional regulator [K07715]
- J5O05_14270: protein-glutamate O-methyltransferase CheR [K00575; EC 2.1.1.80]
- J5O05_00900: methyl-accepting chemotaxis protein [K03406]
- J5O05_04430: hypothetical protein [K03406]
- J5O05_04435: HAMP domain-containing protein [K03406]
- J5O05_04445: methyl-accepting chemotaxis protein [K03406]
- J5O05_04940: methyl-accepting chemotaxis protein [K03406]
- J5O05_05895: methyl-accepting chemotaxis protein [K03406]
- J5O05_05975: methyl-accepting chemotaxis protein [K03406]
- J5O05_06140: methyl-accepting chemotaxis protein [K03406]
- J5O05_08785: methyl-accepting chemotaxis protein [K03406]
- J5O05_09185: HAMP domain-containing protein [K03406]
- J5O05_09235: methyl-accepting chemotaxis protein [K03406]
- J5O05_10850: PAS domain-containing protein [K03406]
- J5O05_11220: methyl-accepting chemotaxis protein [K03406]
- J5O05_13110: HAMP domain-containing protein [K03406]
- J5O05_15595: methyl-accepting chemotaxis protein [K03406]
- J5O05_17695: methyl-accepting chemotaxis protein [K03406]
- J5O05_18635: methyl-accepting chemotaxis protein [K03406]
- J5O05_20000: methyl-accepting chemotaxis protein [K03406]
- J5O05_20420: methyl-accepting chemotaxis protein [K03406]
- J5O05_02805: methyl-accepting chemotaxis protein [K03776]
- J5O05_15115: methyl-accepting chemotaxis protein [K03776]
- J5O05_10845: purine-binding chemotaxis protein CheW [K03408]
- J5O05_14680: chemotaxis protein CheW [K03408]
- J5O05_14685: chemotaxis protein CheW [K03408]
- J5O05_01415: response regulator [K03413]
- J5O05_03315: response regulator [K03413]
- cheY (J5O05_14655): chemotaxis response regulator CheY [K03413]
- J5O05_15340: response regulator [K03413]
- J5O05_20865: response regulator [K03413]
- J5O05_14670: chemotaxis response regulator protein-glutamate methylesterase [K03412; EC 3.1.1.61, 3.5.1.44]
- J5O05_10650: chemotaxis protein CheV [K03415]
- J5O05_14535: sigma-54-dependent Fis family transcriptional regulator [K10941]
- J5O05_14545: PAS domain-containing sensor histidine kinase [K10942; EC 2.7.13.3]
- J5O05_14550: sigma-54-dependent Fis family transcriptional regulator [K10943]
- glsB (J5O05_12835): glutaminase B [K01425; EC 3.5.1.2]
- J5O05_19675: sensor histidine kinase [K15011; EC 2.7.13.3]
- J5O05_19680: response regulator [K15012]
- petA (J5O05_07570): ubiquinol-cytochrome c reductase iron-sulfur subunit [K00411; EC 7.1.1.8]
- J5O05_07565: cytochrome b N-terminal domain-containing protein [K00412]
- J5O05_07560: cytochrome c1 [K00413]
- ccoN (J5O05_01955): cytochrome-c oxidase, cbb3-type subunit I [K00404; EC 7.1.1.9]
- ccoO (J5O05_01960): cytochrome-c oxidase, cbb3-type subunit II [K00405]
- J5O05_01965: cbb3-type cytochrome c oxidase subunit 3 [K00407]
- ccoP (J5O05_01970): cytochrome-c oxidase, cbb3-type subunit III [K00406]
- J5O05_18740: cytochrome ubiquinol oxidase subunit I [K00425; EC 7.1.1.7]
- J5O05_20965: cytochrome ubiquinol oxidase subunit I [K00425; EC 7.1.1.7]
- cydB (J5O05_18735): cytochrome d ubiquinol oxidase subunit II [K00426; EC 7.1.1.7]
- J5O05_20970: cytochrome d ubiquinol oxidase subunit II [K00426; EC 7.1.1.7]
- cydX (J5O05_18730): cytochrome bd-I oxidase subunit CydX [K00424; EC 7.1.1.7]
- tolC (J5O05_06230): outer membrane channel protein TolC [K12340]
- J5O05_07095: polysaccharide biosynthesis/export family protein [K01991]
- J5O05_07320: SLBB domain-containing protein [K01991]
- J5O05_07090: low molecular weight phosphotyrosine protein phosphatase [K25307; EC 3.1.3.48]
- J5O05_18850: low molecular weight phosphotyrosine protein phosphatase [K25307; EC 3.1.3.48]
- J5O05_07085: polysaccharide biosynthesis tyrosine autokinase [K16692; EC 2.7.10.3]
- J5O05_03365: fused response regulator/phosphatase [K20977]
- flgM (J5O05_14255): flagellar biosynthesis anti-sigma factor FlgM [K02398]
